A KEGG organism pathway
Organism: Pempheris klunzingeri (Eukaryotes > Animals > Fishes > other Teleostei)
The steps and any description are KEGG's general ones. This genome's genes are matched to them by orthology.
Only part of this genome's gene assignments is listed here.

Interactions and regulation (reference wiring, genes placed by orthology)
* Key: -> activation, -| inhibition, => induced expression, =| repressed expression, --- binding, -+- dissociation, ..> indirect effect, -/- lost interaction, ... state change.
* sec13/sec31a/sec31b --- sec23a group (sec23a, sec23b, sec24b, sec24a, sec24c, sec24d, 139204071 [SEC24]); sar1ab/sar1b/sar1aa
* preb -> sar1ab/sar1b/sar1aa
* ero1a -> p4hb group (p4hb, pdia4, pdia6, txndc5)
* bcap31 --- the complex of ssr1 group (ssr1, ssr2, ssr4, 139212366 [SSR1]) + sec61a1a group (sec61a1a, sec61b, sec61g, 139214006 [SEC61A])
* svip -| ubxn1 group (ubxn1, ubxn4, ubxn6, nsfl1c); nploc4
* svip --- vcp/139198566 [VCP]
* ubxn1 group --- vcp/139198566 [VCP]
* nploc4 --- vcp/139198566 [VCP]; ufd1l
* eif2ak3 -> eif2s1b (phosphorylation)
* eif2ak3 -> nfe2l2a
* eif2s1b -> atf4b/atf4a
* atf4b/atf4a -> ddit3
* ddit3 -| bcl2b/139221462 [BCL2]
* nfe2l2a -> ddit3
* wfs1a/wfs1b -| atf6/atf6b
* atf6/atf6b -> ddit3
* ern1/ern2 -> traf2a/traf2b; xbp1
* traf2a/traf2b -> map3k5/139205437 [MAP3K5]
* map3k5/139205437 [MAP3K5] -> map2k7
* map2k7 -> mapk9 group (mapk9, mapk8a, mapk10, mapk8b)
* xbp1 -> ddit3
* bcl2b/139221462 [BCL2] -| baxa/139225607 [BAX]

Genes
* ost4 (139217990): dolichyl-diphosphooligosaccharide---protein glycosyltransferase subunit 4 [K00730]
* mogs (139198604): mannosyl-oligosaccharide glucosidase [K01228; EC 3.2.1.106]
* 139205369: mannosyl-oligosaccharide alpha-1,2-mannosidase [K01230; EC 3.2.1.113]
* man1a2 (139208284): mannosyl-oligosaccharide alpha-1,2-mannosidase [K01230; EC 3.2.1.113]
* man1a1 (139217724): mannosyl-oligosaccharide alpha-1,2-mannosidase [K01230; EC 3.2.1.113]
* baxa (139216448): apoptosis regulator BAX [K02159]
* 139225607: apoptosis regulator BAX [K02159]
* bcl2b (139214726): apoptosis regulator Bcl-2 [K02161]
* 139221462: apoptosis regulator Bcl-2 [K02161]
* skp1 (139213515): S-phase kinase-associated protein 1 [K03094]
* traf2a (139203949): TNF receptor-associated factor 2 [K03173; EC 2.3.2.27]
* traf2b (139219306): TNF receptor-associated factor 2 [K03173; EC 2.3.2.27]
* eif2s1b (139218363): translation initiation factor 2 subunit 1 [K03237]
* hsc70 (139204690): heat shock cognate 71 kDa protein [K03283]
* hspa1b (139209674): heat shock 70 kDa protein-like [K03283]
* 139212601: heat shock cognate 71 kDa protein [K03283]
* 139212796: heat shock cognate 71 kDa protein-like [K03283]
* 139217296: heat shock 70 kDa protein 1-like [K03283]
* 139221070: cullin 1 [K03347]
* rbx1 (139216832): E3 ubiquitin-protein ligase RBX1 [K03868; EC 2.3.2.32]
* atf4b (139216876): cyclic AMP-dependent transcription factor ATF-4 [K04374]
* atf4a (139225779): cyclic AMP-dependent transcription factor ATF-4 [K04374]
* 139205437: mitogen-activated protein kinase kinase kinase 5 [K04426; EC 2.7.11.25]
* map3k5 (139217634): mitogen-activated protein kinase kinase kinase 5 [K04426; EC 2.7.11.25]
* map2k7 (139198633): mitogen-activated protein kinase kinase 7 [K04431; EC 2.7.12.2]
* mapk9 (139207696): mitogen-activated protein kinase 8/9/10 (c-Jun N-terminal kinase) [K04440; EC 2.7.11.24]
* mapk8a (139211044): mitogen-activated protein kinase 8/9/10 (c-Jun N-terminal kinase) [K04440; EC 2.7.11.24]
* mapk10 (139219048): mitogen-activated protein kinase 8/9/10 (c-Jun N-terminal kinase) [K04440; EC 2.7.11.24]
* mapk8b (139220395): mitogen-activated protein kinase 8/9/10 (c-Jun N-terminal kinase) [K04440; EC 2.7.11.24]
* ddit3 (139210463): DNA damage-inducible transcript 3 [K04452]
* ube2j2 (139216905): ubiquitin-conjugating enzyme E2 J2 [K04554; EC 2.3.2.23]
* prkn (139211151): parkin [K04556; EC 2.3.2.31]
* ssr4 (139209679): translocon-associated protein subunit delta [K04571]
* ganabb (139207663): mannosyl-oligosaccharide alpha-1,3-glucosidase [K05546; EC 3.2.1.207]
* nfe2l2a (139208289): nuclear factor erythroid 2-related factor 2 [K05638]
* sec61g (139221284): protein transport protein SEC61 subunit gamma and related proteins [K07342]
* mbtps2 (139221280): S2P endopeptidase [K07765; EC 3.4.24.85]
* sar1ab (139210747): GTP-binding protein SAR1 [K07953; EC 3.6.5.-]
* sar1b (139213115): GTP-binding protein SAR1 [K07953; EC 3.6.5.-]
* sar1aa (139219797): GTP-binding protein SAR1 [K07953; EC 3.6.5.-]
* pdia3 (139201589): protein disulfide-isomerase A3 [K08056; EC 5.3.4.1]
* pdia8 (139215080): protein disulfide-isomerase A3 [K08056; EC 5.3.4.1]
* calr (139202504): calreticulin [K08057]
* calr3b (139214218): calreticulin [K08057]
* mbtps1 (139201758): membrane-bound transcription factor site-1 protease [K08653; EC 3.4.21.112]
* ern1 (139217395): serine/threonine-protein kinase/endoribonuclease IRE1 [K08852; EC 2.7.11.1, 3.1.26.-]
* ern2 (139225721): serine/threonine-protein kinase/endoribonuclease IRE1 [K08852; EC 2.7.11.1, 3.1.26.-]
* eif2ak3 (139211844): eukaryotic translation initiation factor 2-alpha kinase 3 [K08860; EC 2.7.11.1]
* xbp1 (139203959): X box-binding protein 1 [K09027]
* atf6b (139215465): cyclic AMP-dependent transcription factor ATF-6 beta [K09049]
* atf6 (139202961): cyclic AMP-dependent transcription factor ATF-6 alpha [K09054]
* sec61b (139205267): protein transport protein SEC61 subunit beta [K09481]
* hsp90b1 (139200889): heat shock protein 90kDa beta [K09487]
* hspa5 (139218498): endoplasmic reticulum chaperone BiP [K09490; EC 5.6.1.10]
* dnaja1 (139199005): DnaJ homolog subfamily A member 1 [K09502]
* dnaja2a (139200915): DnaJ homolog subfamily A member 2 [K09503]
* dnaja2b (139201945): DnaJ homolog subfamily A member 2 [K09503]
* dnajb1b (139199118): DnaJ homolog subfamily B member 1 [K09507]
* dnajb1a (139216877): DnaJ homolog subfamily B member 1 [K09507]
* dnajb2 (139208000): DnaJ homolog subfamily B member 2 [K09508]
* dnajb11 (139208352): DnaJ homolog subfamily B member 11 [K09517]
* dnajc1 (139213850): DnaJ homolog subfamily C member 1 [K09521]
* dnajc3a (139208286): DnaJ homolog subfamily C member 3 [K09523]
* dnajc3b (139222769): DnaJ homolog subfamily C member 3 [K09523]
* dnajc5ab (139209929): DnaJ homolog subfamily C member 5 [K09525]
* dnajc5aa (139210095): DnaJ homolog subfamily C member 5 [K09525]
* dnajc5gb (139212264): DnaJ homolog subfamily C member 5 [K09525]
* 139214443: DnaJ homolog subfamily C member 5 [K09525]
* dnajc5ga (139217937): DnaJ homolog subfamily C member 5 [K09525]
* dnajc10 (139208886): DnaJ homolog subfamily C member 10 [K09530; EC 1.8.4.-]
* sec63 (139217845): translocation protein SEC63 [K09540]
* cryaa (139223830): crystallin, alpha A [K09541]
* hspb6 (139204718): crystallin, alpha B [K09542]
* 139213474: crystallin, alpha B [K09542]
* bag1 (139213841): BCL2-associated athanogene 1 [K09555]
* bag2 (139210940): BCL2-associated athanogene 2 [K09556]
* 139216645: STIP1 homology and U-box containing protein 1 [K09561; EC 2.3.2.27]
* stub1 (139220096): STIP1 homology and U-box containing protein 1 [K09561; EC 2.3.2.27]
* hspbp1 (139216585): hsp70-interacting protein [K09562]
* p4hb (139198579): protein disulfide-isomerase A1 [K09580; EC 5.3.4.1]
* pdia4 (139221337): protein disulfide-isomerase A4 [K09582; EC 5.3.4.1]
* pdia6 (139217568): protein disulfide-isomerase A6 [K09584; EC 5.3.4.1]
* lman1 (139218679): lectin, mannose-binding 1 [K10080]
* lman2 (139206919): lectin, mannose-binding 2 [K10082]
* edem1 (139217943): ER degradation enhancer, mannosidase alpha-like 1 [K10084]
* edem2 (139209839): ER degradation enhancer, mannosidase alpha-like 2 [K10085]
* os9 (139207818): protein OS-9 [K10088]
* fbxo2 (139218637): F-box protein 2 [K10099]
* 139209593: F-box protein 6 [K10100]
* 139204513: ubiquitin-conjugating enzyme E2 G1 [K10575; EC 2.3.2.23]
* ube2g1a (139212777): ubiquitin-conjugating enzyme E2 G1 [K10575; EC 2.3.2.23]
* 139218614: ubiquitin-conjugating enzyme E2 G1 [K10575; EC 2.3.2.23]
* ube2j1 (139217648): ubiquitin-conjugating enzyme E2 J1 [K10578; EC 2.3.2.23]
* ube4b (139209382): ubiquitin conjugation factor E4 B [K10597; EC 2.3.2.27]
* syvn1 (139207496): E3 ubiquitin-protein ligase synoviolin [K10601; EC 2.3.2.27]
* 139201043: E3 ubiquitin-protein ligase AMFR [K10636; EC 2.3.2.36]
* rnf5 (139215115): E3 ubiquitin-protein ligase RNF5/185 [K10666; EC 2.3.2.27]
* rnf185 (139219061): E3 ubiquitin-protein ligase RNF5/185 [K10666; EC 2.3.2.27]
* rad23aa (139216608): UV excision repair protein RAD23 [K10839]
* rad23b (139219147): UV excision repair protein RAD23 [K10839]
* ero1a (139198998): ERO1-like protein alpha [K10950; EC 1.8.4.-]
* sec61a1a (139210533): protein transport protein SEC61 subunit alpha [K10956]
* 139214006: protein transport protein SEC61 subunit alpha [K10956]
* derl1 (139204659): Derlin-1 [K11519]
* uggt2 (139208348): UDP-glucose:glycoprotein glucosyltransferase [K11718; EC 2.4.1.-]
* uggt1 (139211769): UDP-glucose:glycoprotein glucosyltransferase [K11718; EC 2.4.1.-]
* atxn3 (139212338): ataxin-3 [K11863; EC 3.4.22.-]
* sec62 (139214652): translocation protein SEC62 [K12275]
* rpn1 (139212356): dolichyl-diphosphooligosaccharide---protein glycosyltransferase subunit 1 (ribophorin I) [K12666]
* rpn2 (139216461): dolichyl-diphosphooligosaccharide---protein glycosyltransferase subunit 2 (ribophorin II) [K12667]
* dad1 (139214513): dolichyl-diphosphooligosaccharide---protein glycosyltransferase subunit DAD1/OST2 [K12668]
* ddost (139209602): dolichyl-diphosphooligosaccharide---protein glycosyltransferase subunit DDOST/WBP1 [K12670]
* 139212366: translocon-associated protein subunit alpha [K13249]
* ssr1 (139221083): translocon-associated protein subunit alpha [K13249]
* ssr2 (139215202): translocon-associated protein subunit beta [K13250]
* 139198566: transitional endoplasmic reticulum ATPase [K13525]
* vcp (139203518): transitional endoplasmic reticulum ATPase [K13525]
* yod1 (139213803): ubiquitin thioesterase OTU1 [K13719; EC 3.1.2.-]
* txndc5 (139220764): thioredoxin domain-containing protein 5 [K13984; EC 5.3.4.1]
* derl2 (139218705): Derlin-2/3 [K13989]
* ckap4 (139222188): cytoskeleton-associated protein 4 [K13999]
* rrbp1a (139210575): ribosome-binding protein 1 [K14000]
* sil1 (139207186): nucleotide exchange factor SIL1 [K14001]
* preb (139204642): prolactin regulatory element-binding protein [K14003]
* sec13 (139214669): protein transport protein SEC13 [K14004]
* sec31a (139218594): protein transport protein SEC31 [K14005]
* sec31b (139219582): protein transport protein SEC31 [K14005]
* sec23a (139211635): protein transport protein SEC23 [K14006]
* sec23b (139225686): protein transport protein SEC23 [K14006]
* 139204071: protein transport protein SEC24 [K14007]
* sec24b (139207149): protein transport protein SEC24 [K14007]
* sec24a (139212828): protein transport protein SEC24 [K14007]
* sec24c (139220382): protein transport protein SEC24 [K14007]
* sec24d (139222968): protein transport protein SEC24 [K14007]
* erlec1 (139211182): endoplasmic reticulum lectin 1 [K14008]
* bcap31 (139209778): B-cell receptor-associated protein 31 [K14009]
* 139210060: translocating chain-associated membrane protein 1 [K14010]
* tram1 (139220961): translocating chain-associated membrane protein 1 [K14010]
* ubxn6 (139202973): UBX domain-containing protein 6 [K14011]
* nsfl1c (139210221): UBX domain-containing protein 1 [K14012]
* svip (139201036): small VCP/p97-interacting protein [K14014]
* nploc4 (139219658): nuclear protein localization protein 4 [K14015]
* ufd1l (139203885): ubiquitin fusion degradation protein 1 [K14016]
* plaa (139223086): phospholipase A-2-activating protein [K14018]
* wfs1a (139199277): wolfamin [K14020]
* wfs1b (139207480): wolfamin [K14020]
* selenos (139200356): selenoprotein S [K14025]
* sel1l (139217859): SEL1 protein [K14026]
* herpud1 (139201999): homocysteine-responsive endoplasmic reticulum-resident ubiquitin-like domain member 1 protein [K14027]
* man1b1b (139203943): endoplasmic reticulum Man9GlcNAc2 1,2-alpha-mannosidase [K23741; EC 3.2.1.209]
* man1b1a (139219098): endoplasmic reticulum Man9GlcNAc2 1,2-alpha-mannosidase [K23741; EC 3.2.1.209]
* ubxn1 (139206913): UBX domain-containing protein 1/4 [K24348]
* ubxn4 (139208847): UBX domain-containing protein 1/4 [K24348]
* ostc (139222721): oligosaccharyltransferase complex subunit OSTC [K26501]
* tmem258 (139201409): transmembrane protein 258 [K26502]
* krtcap2 (139205451): dolichyl-diphosphooligosaccharide--protein glycosyltransferase subunit KCP2 [K28202]

This pathway is Protein processing in endoplasmic reticulum - Pempheris klunzingeri.
KEGG pathway pklu04141
Class: Genetic Information Processing > Folding, sorting and degradation
